# MDP0000202971 targets (part 1 of 2)

Organism: Malus domestica
Source: PlantRegMap
Method: promoter scan with the factor's binding motif, no further support

Genes with the motif in their promoter (2387):
MDP0000348036, MDP0000283600, MDP0000638113, MDP0000463041, MDP0000309256, MDP0000309637, MDP0000144751, MDP0000504079, MDP0000207324, MDP0000285475, MDP0000297448, MDP0000156863, MDP0000231337, MDP0000131577, MDP0000153096, MDP0000571234, MDP0000268498, MDP0000206547, MDP0000159872, MDP0000293406, MDP0000819112, MDP0000547171, MDP0000330296, MDP0000320699, MDP0000733437,
MDP0000129665, MDP0000151484, MDP0000198741, MDP0000268323, MDP0000138427, MDP0000176006, MDP0000430184, MDP0000318548, MDP0000596604, MDP0000122641, MDP0000201766, MDP0000359719, MDP0000242436, MDP0000539485, MDP0000214900, MDP0000893203, MDP0000266591, MDP0000214270, MDP0000239330, MDP0000163291, MDP0000403857, MDP0000123805, MDP0000357057, MDP0000296741, MDP0000215771,
MDP0000810488, MDP0000246935, MDP0000123823, MDP0000171953, MDP0000573542, MDP0000136908, MDP0000175686, MDP0000259484, MDP0000155974, MDP0000918416, MDP0000262753, MDP0000195432, MDP0000575443, MDP0000193696, MDP0000231009, MDP0000662376, MDP0000634609, MDP0000792050, MDP0000848627, MDP0000948518, MDP0000316685, MDP0000160938, MDP0000120467, MDP0000322404, MDP0000269838,
MDP0000758053, MDP0000729348, MDP0000231863, MDP0000910670, MDP0000131307, MDP0000198012, MDP0000283764, MDP0000321810, MDP0000668834, MDP0000259655, MDP0000298912, MDP0000301189, MDP0000482418, MDP0000120536, MDP0000184424, MDP0000547788, MDP0000348934, MDP0000808582, MDP0000136940, MDP0000881537, MDP0000533373, MDP0000847807, MDP0000134352, MDP0000201945, MDP0000159376,
MDP0000320892, MDP0000300315, MDP0000194110, MDP0000227573, MDP0000616011, MDP0000164967, MDP0000184936, MDP0000834339, MDP0000149863, MDP0000241557, MDP0000724902, MDP0000253499, MDP0000014365, MDP0000362505, MDP0000210510, MDP0000717305, MDP0000124019, MDP0000145858, MDP0000171724, MDP0000321407, MDP0000180709, MDP0000120125, MDP0000187904, MDP0000208092, MDP0000845576,
MDP0000319777, MDP0000234834, MDP0000391241, MDP0000175345, MDP0000190828, MDP0000263068, MDP0000135288, MDP0000787172, MDP0000738871, MDP0000800550, MDP0000716238, MDP0000811769, MDP0000157499, MDP0000280081, MDP0000126530, MDP0000138499, MDP0000282814, MDP0000146087, MDP0000132216, MDP0000636177, MDP0000328078, MDP0000682739, MDP0000131015, MDP0000695028, MDP0000186724,
MDP0000259556, MDP0000252232, MDP0000523096, MDP0000298527, MDP0000326619, MDP0000320119, MDP0000832246, MDP0000167564, MDP0000303496, MDP0000448059, MDP0000189779, MDP0000240206, MDP0000369270, MDP0000326288, MDP0000155184, MDP0000119110, MDP0000230332, MDP0000868551, MDP0000244622, MDP0000157337, MDP0000152131, MDP0000925035, MDP0000123021, MDP0000279249, MDP0000357751,
MDP0000871403, MDP0000130208, MDP0000153333, MDP0000749099, MDP0000193877, MDP0000139988, MDP0000205695, MDP0000725644, MDP0000314765, MDP0000173726, MDP0000729514, MDP0000304459, MDP0000226787, MDP0000288446, MDP0000790687, MDP0000225014, MDP0000275857, MDP0000209860, MDP0000176677, MDP0000313839, MDP0000320494, MDP0000254883, MDP0000240458, MDP0000256645, MDP0000273144,
MDP0000748262, MDP0000565402, MDP0000312601, MDP0000313662, MDP0000138600, MDP0000174407, MDP0000192099, MDP0000931266, MDP0000161705, MDP0000272600, MDP0000197971, MDP0000187113, MDP0000167288, MDP0000911003, MDP0000146396, MDP0000319874, MDP0000354759, MDP0000214401, MDP0000221133, MDP0000238640, MDP0000228301, MDP0000135806, MDP0000798662, MDP0000697636, MDP0000142242,
MDP0000562114, MDP0000224946, MDP0000303422, MDP0000175177, MDP0000296493, MDP0000177248, MDP0000274142, MDP0000197722, MDP0000258683, MDP0000709601, MDP0000291845, MDP0000130674, MDP0000274127, MDP0000253152, MDP0000854831, MDP0000346813, MDP0000296199, MDP0000252754, MDP0000252446, MDP0000360443, MDP0000831840, MDP0000230482, MDP0000203836, MDP0000255223, MDP0000124665,
MDP0000271344, MDP0000344486, MDP0000246046, MDP0000230603, MDP0000691266, MDP0000368356, MDP0000317257, MDP0000550058, MDP0000275050, MDP0000201653, MDP0000029382, MDP0000349799, MDP0000142082, MDP0000265408, MDP0000280471, MDP0000353109, MDP0000864575, MDP0000358046, MDP0000281004, MDP0000293981, MDP0000359194, MDP0000168734, MDP0000712095, MDP0000613781, MDP0000164222,
MDP0000258248, MDP0000186461, MDP0000184271, MDP0000173124, MDP0000189905, MDP0000192108, MDP0000122078, MDP0000218723, MDP0000153532, MDP0000176954, MDP0000391319, MDP0000318530, MDP0000305455, MDP0000322401, MDP0000803520, MDP0000830882, MDP0000452677, MDP0000322608, MDP0000292490, MDP0000172451, MDP0000249084, MDP0000179291, MDP0000603399, MDP0000126623, MDP0000732807,
MDP0000270336, MDP0000306441, MDP0000136869, MDP0000149653, MDP0000127807, MDP0000225251, MDP0000197294, MDP0000264260, MDP0000178692, MDP0000118786, MDP0000196515, MDP0000207264, MDP0000488588, MDP0000382050, MDP0000477966, MDP0000205980, MDP0000306035, MDP0000198007, MDP0000316286, MDP0000324175, MDP0000298512, MDP0000583017, MDP0000237581, MDP0000315496, MDP0000253390,
MDP0000329597, MDP0000300687, MDP0000230078, MDP0000245331, MDP0000193389, MDP0000211544, MDP0000205727, MDP0000878079, MDP0000223486, MDP0000854639, MDP0000663070, MDP0000560571, MDP0000521876, MDP0000139447, MDP0000142675, MDP0000238357, MDP0000195970, MDP0000336432, MDP0000733595, MDP0000187498, MDP0000399958, MDP0000286971, MDP0000265279, MDP0000124500, MDP0000172275,
MDP0000319266, MDP0000778575, MDP0000186299, MDP0000943790, MDP0000460402, MDP0000281591, MDP0000317420, MDP0000560137, MDP0000702386, MDP0000286828, MDP0000497724, MDP0000165802, MDP0000258495, MDP0000420675, MDP0000354630, MDP0000823335, MDP0000719297, MDP0000474161, MDP0000348698, MDP0000283741, MDP0000777643, MDP0000320263, MDP0000158341, MDP0000230913, MDP0000835638,
MDP0000274300, MDP0000121566, MDP0000255570, MDP0000658711, MDP0000347931, MDP0000267409, MDP0000132167, MDP0000270476, MDP0000206446, MDP0000151746, MDP0000534197, MDP0000365363, MDP0000897943, MDP0000149154, MDP0000308169, MDP0000271770, MDP0000721102, MDP0000513735, MDP0000140166, MDP0000305218, MDP0000263921, MDP0000235220, MDP0000939744, MDP0000493719, MDP0000300596,
MDP0000153820, MDP0000261397, MDP0000261512, MDP0000886327, MDP0000146598, MDP0000141494, MDP0000239797, MDP0000179839, MDP0000326020, MDP0000270499, MDP0000231465, MDP0000181669, MDP0000321444, MDP0000319016, MDP0000499284, MDP0000224209, MDP0000321042, MDP0000427707, MDP0000887072, MDP0000910648, MDP0000403546, MDP0000150079, MDP0000302989, MDP0000900345, MDP0000310854,
MDP0000171737, MDP0000327254, MDP0000119748, MDP0000188935, MDP0000322698, MDP0000914155, MDP0000584567, MDP0000139235, MDP0000283106, MDP0000850984, MDP0000290422, MDP0000175968, MDP0000342916, MDP0000210279, MDP0000382079, MDP0000927927, MDP0000656844, MDP0000215920, MDP0000180284, MDP0000267601, MDP0000513048, MDP0000135949, MDP0000594290, MDP0000207103, MDP0000317620,
MDP0000134106, MDP0000128075, MDP0000265049, MDP0000718631, MDP0000175588, MDP0000231650, MDP0000315264, MDP0000270189, MDP0000172879, MDP0000214329, MDP0000132508, MDP0000274651, MDP0000211267, MDP0000230423, MDP0000193144, MDP0000234882, MDP0000184935, MDP0000164749, MDP0000195076, MDP0000158194, MDP0000122972, MDP0000817278, MDP0000662344, MDP0000264939, MDP0000165186,
MDP0000256160, MDP0000725603, MDP0000275123, MDP0000142895, MDP0000274141, MDP0000446783, MDP0000302554, MDP0000667499, MDP0000633267, MDP0000668140, MDP0000234291, MDP0000261904, MDP0000213892, MDP0000335163, MDP0000168013, MDP0000494922, MDP0000774719, MDP0000148886, MDP0000653902, MDP0000193219, MDP0000123455, MDP0000394093, MDP0000179789, MDP0000189191, MDP0000181027,
MDP0000293952, MDP0000643705, MDP0000198747, MDP0000215406, MDP0000203623, MDP0000237580, MDP0000205665, MDP0000876280, MDP0000261375, MDP0000229344, MDP0000573272, MDP0000175780, MDP0000232836, MDP0000187636, MDP0000461829, MDP0000154823, MDP0000749757, MDP0000475501, MDP0000359363, MDP0000160794, MDP0000300317, MDP0000267986, MDP0000716151, MDP0000352413, MDP0000497565,
MDP0000267345, MDP0000184067, MDP0000621646, MDP0000808281, MDP0000706473, MDP0000795319, MDP0000186156, MDP0000261385, MDP0000293207, MDP0000168459, MDP0000152511, MDP0000844180, MDP0000330403, MDP0000391657, MDP0000911724, MDP0000129006, MDP0000306479, MDP0000253370, MDP0000202123, MDP0000153343, MDP0000262845, MDP0000127853, MDP0000161283, MDP0000175703, MDP0000243418,
MDP0000135126, MDP0000319733, MDP0000281873, MDP0000526368, MDP0000123418, MDP0000302758, MDP0000004417, MDP0000895624, MDP0000201276, MDP0000218980, MDP0000226062, MDP0000317857, MDP0000899508, MDP0000163170, MDP0000279600, MDP0000164131, MDP0000222279, MDP0000178778, MDP0000214532, MDP0000767171, MDP0000399295, MDP0000179288, MDP0000847111, MDP0000252328, MDP0000157643,
MDP0000216070, MDP0000929983, MDP0000298514, MDP0000315831, MDP0000141893, MDP0000462161, MDP0000227222, MDP0000283470, MDP0000252045, MDP0000277791, MDP0000226231, MDP0000232717, MDP0000673255, MDP0000225683, MDP0000144366, MDP0000168682, MDP0000252855, MDP0000271872, MDP0000160675, MDP0000250966, MDP0000895659, MDP0000884313, MDP0000282687, MDP0000640921, MDP0000451781,
MDP0000178319, MDP0000257021, MDP0000601614, MDP0000142861, MDP0000220844, MDP0000307032, MDP0000698710, MDP0000711750, MDP0000322005, MDP0000185214, MDP0000373126, MDP0000244589, MDP0000201595, MDP0000218136, MDP0000302499, MDP0000496515, MDP0000211733, MDP0000223201, MDP0000343460, MDP0000312091, MDP0000177386, MDP0000671324, MDP0000333373, MDP0000475073, MDP0000259103,
MDP0000158715, MDP0000275674, MDP0000273171, MDP0000747281, MDP0000297462, MDP0000294628, MDP0000129412, MDP0000091664, MDP0000277208, MDP0000222474, MDP0000158780, MDP0000194322, MDP0000178874, MDP0000150368, MDP0000910440, MDP0000227972, MDP0000292933, MDP0000158993, MDP0000914085, MDP0000266448, MDP0000526864, MDP0000189047, MDP0000245935, MDP0000644797, MDP0000240127,
MDP0000134436, MDP0000301677, MDP0000922876, MDP0000141521, MDP0000285868, MDP0000320090, MDP0000168801, MDP0000153101, MDP0000203214, MDP0000300013, MDP0000139186, MDP0000287585, MDP0000218344, MDP0000256086, MDP0000169102, MDP0000230260, MDP0000308938, MDP0000146631, MDP0000517955, MDP0000146709, MDP0000242500, MDP0000156652, MDP0000149698, MDP0000819488, MDP0000155162,
MDP0000784851, MDP0000490162, MDP0000876630, MDP0000144189, MDP0000263295, MDP0000719652, MDP0000198439, MDP0000139868, MDP0000538003, MDP0000176133, MDP0000316497, MDP0000123133, MDP0000123611, MDP0000341357, MDP0000445844, MDP0000279746, MDP0000693756, MDP0000151810, MDP0000295518, MDP0000534175, MDP0000313664, MDP0000916623, MDP0000947249, MDP0000302770, MDP0000277477,
MDP0000575879, MDP0000122158, MDP0000232588, MDP0000219686, MDP0000220197, MDP0000737171, MDP0000300101, MDP0000662534, MDP0000642505, MDP0000814056, MDP0000165865, MDP0000259991, MDP0000163488, MDP0000576521, MDP0000765438, MDP0000126627, MDP0000416761, MDP0000132050, MDP0000156412, MDP0000239310, MDP0000345442, MDP0000174656, MDP0000665386, MDP0000558157, MDP0000132973,
MDP0000320796, MDP0000144280, MDP0000922717, MDP0000303462, MDP0000151184, MDP0000122519, MDP0000238928, MDP0000272549, MDP0000286465, MDP0000302681, MDP0000596814, MDP0000161624, MDP0000090454, MDP0000185398, MDP0000332757, MDP0000305976, MDP0000035607, MDP0000129331, MDP0000738870, MDP0000140520, MDP0000247333, MDP0000233180, MDP0000308206, MDP0000170433, MDP0000353053,
MDP0000182782, MDP0000199532, MDP0000157639, MDP0000664823, MDP0000312037, MDP0000304993, MDP0000807087, MDP0000613541, MDP0000258071, MDP0000208897, MDP0000256865, MDP0000430145, MDP0000897242, MDP0000902533, MDP0000248333, MDP0000132342, MDP0000286538, MDP0000324726, MDP0000438739, MDP0000356004, MDP0000699237, MDP0000212463, MDP0000170867, MDP0000398595, MDP0000141611,
MDP0000680017, MDP0000491737, MDP0000210007, MDP0000362676, MDP0000332483, MDP0000207393, MDP0000343192, MDP0000835230, MDP0000268567, MDP0000284776, MDP0000782359, MDP0000323291, MDP0000257455, MDP0000312110, MDP0000138959, MDP0000316572, MDP0000131366, MDP0000269268, MDP0000216647, MDP0000127593, MDP0000172744, MDP0000313011, MDP0000220675, MDP0000373964, MDP0000443803,
MDP0000191948, MDP0000600145, MDP0000869752, MDP0000297148, MDP0000155575, MDP0000259472, MDP0000332157, MDP0000313317, MDP0000657966, MDP0000253287, MDP0000232579, MDP0000134566, MDP0000392193, MDP0000163157, MDP0000288943, MDP0000797451, MDP0000286924, MDP0000309632, MDP0000151311, MDP0000520325, MDP0000296416, MDP0000411919, MDP0000859814, MDP0000166687, MDP0000487016,
MDP0000292695, MDP0000485243, MDP0000277813, MDP0000318035, MDP0000837618, MDP0000238639, MDP0000140157, MDP0000674537, MDP0000458351, MDP0000303601, MDP0000831174, MDP0000304685, MDP0000601632, MDP0000293130, MDP0000122862, MDP0000136489, MDP0000315605, MDP0000614531, MDP0000178400, MDP0000316092, MDP0000369910, MDP0000171134, MDP0000277092, MDP0000316217, MDP0000758516,
MDP0000151443, MDP0000132527, MDP0000524742, MDP0000293915, MDP0000909087, MDP0000272937, MDP0000186276, MDP0000126361, MDP0000136626, MDP0000158551, MDP0000216167, MDP0000319920, MDP0000350522, MDP0000240101, MDP0000291093, MDP0000165364, MDP0000166922, MDP0000623269, MDP0000257503, MDP0000209190, MDP0000137279, MDP0000186518, MDP0000195987, MDP0000568871, MDP0000590045,
MDP0000135823, MDP0000243227, MDP0000121475, MDP0000177441, MDP0000203481, MDP0000173368, MDP0000241432, MDP0000309093, MDP0000276205, MDP0000186588, MDP0000640518, MDP0000270939, MDP0000767179, MDP0000158560, MDP0000128263, MDP0000193605, MDP0000190824, MDP0000291480, MDP0000411286, MDP0000280626, MDP0000333903, MDP0000206646, MDP0000854767, MDP0000138552, MDP0000559950,
MDP0000414452, MDP0000149676, MDP0000742687, MDP0000365875, MDP0000150489, MDP0000834172, MDP0000247005, MDP0000217844, MDP0000283081, MDP0000313472, MDP0000156994, MDP0000631844, MDP0000173539, MDP0000321049, MDP0000131956, MDP0000168477, MDP0000707978, MDP0000707672, MDP0000756398, MDP0000171866, MDP0000939172, MDP0000201559, MDP0000535151, MDP0000140162, MDP0000732246,
MDP0000319973, MDP0000321763, MDP0000534780, MDP0000410714, MDP0000644858, MDP0000174100, MDP0000163007, MDP0000319684, MDP0000134818, MDP0000235611, MDP0000853813, MDP0000181381, MDP0000146812, MDP0000293712, MDP0000333165, MDP0000856123, MDP0000790125, MDP0000188959, MDP0000206902, MDP0000120805, MDP0000588582, MDP0000226188, MDP0000251219, MDP0000128190, MDP0000295683,
MDP0000230908, MDP0000931057, MDP0000234164, MDP0000932292, MDP0000181940, MDP0000166119, MDP0000119547, MDP0000268967, MDP0000277005, MDP0000809215, MDP0000313504, MDP0000186967, MDP0000224653, MDP0000200266, MDP0000344729, MDP0000300714, MDP0000213563, MDP0000466017, MDP0000148158, MDP0000268234, MDP0000367919, MDP0000137634, MDP0000903267, MDP0000394840, MDP0000354311,
MDP0000238217, MDP0000726332, MDP0000197415, MDP0000688388, MDP0000225502, MDP0000590046, MDP0000236878, MDP0000153623, MDP0000326615, MDP0000276730, MDP0000306332, MDP0000189148, MDP0000132926, MDP0000153973, MDP0000260326, MDP0000274786, MDP0000299155, MDP0000883941, MDP0000685115, MDP0000199225, MDP0000800581, MDP0000143894, MDP0000130467, MDP0000356970, MDP0000270459,
MDP0000269528, MDP0000419045, MDP0000847090, MDP0000615514, MDP0000289630, MDP0000715359, MDP0000692956, MDP0000200612, MDP0000410212, MDP0000817646, MDP0000843980, MDP0000121203, MDP0000537155, MDP0000131269, MDP0000881614, MDP0000361139, MDP0000310682, MDP0000151562, MDP0000472881, MDP0000254268, MDP0000371892, MDP0000172982, MDP0000462822, MDP0000691650, MDP0000160614,
MDP0000177183, MDP0000257107, MDP0000264371, MDP0000212459, MDP0000235992, MDP0000220692, MDP0000763939, MDP0000227211, MDP0000555986, MDP0000180266, MDP0000351118, MDP0000177556, MDP0000304964, MDP0000176750, MDP0000910638, MDP0000185173, MDP0000212528, MDP0000149064, MDP0000694848, MDP0000149124, MDP0000207220, MDP0000601086, MDP0000356579, MDP0000783818, MDP0000306535,
MDP0000941521, MDP0000178499, MDP0000264138, MDP0000829145, MDP0000279221, MDP0000212502, MDP0000151881, MDP0000306741, MDP0000738532, MDP0000224661, MDP0000603638, MDP0000214574, MDP0000180655, MDP0000291818, MDP0000248445, MDP0000266003, MDP0000252405, MDP0000187047, MDP0000299633, MDP0000159548, MDP0000402529, MDP0000196059, MDP0000574166, MDP0000284746, MDP0000263183,
MDP0000122929, MDP0000124428, MDP0000861601, MDP0000250658, MDP0000190524, MDP0000280322, MDP0000851477, MDP0000580263, MDP0000319869, MDP0000294097, MDP0000173446, MDP0000248094, MDP0000306250, MDP0000202417, MDP0000304651, MDP0000170418, MDP0000276292, MDP0000638222, MDP0000158102, MDP0000293239, MDP0000154213, MDP0000879759, MDP0000147080, MDP0000702078, MDP0000324718,
MDP0000244806, MDP0000125388, MDP0000262534, MDP0000359801, MDP0000576584, MDP0000298042, MDP0000138826, MDP0000210138, MDP0000163048, MDP0000272756, MDP0000368163, MDP0000132832, MDP0000291622, MDP0000617887, MDP0000137780, MDP0000206810, MDP0000177079, MDP0000227346, MDP0000312058, MDP0000591767, MDP0000302426, MDP0000128473, MDP0000447975, MDP0000088036, MDP0000256921,
MDP0000357867, MDP0000393705, MDP0000580803, MDP0000219558, MDP0000906581, MDP0000502284, MDP0000237753, MDP0000276955, MDP0000232169, MDP0000145229, MDP0000136373, MDP0000290153, MDP0000252022, MDP0000424881, MDP0000699677, MDP0000279573, MDP0000216549, MDP0000271126, MDP0000255817, MDP0000287232, MDP0000694624, MDP0000208843, MDP0000289241, MDP0000156706, MDP0000359648,
MDP0000270534, MDP0000741253, MDP0000610348, MDP0000292923, MDP0000250856, MDP0000751862, MDP0000313086, MDP0000527590, MDP0000303489, MDP0000689812, MDP0000288891, MDP0000125504, MDP0000931097, MDP0000146841, MDP0000511573, MDP0000175120, MDP0000833131, MDP0000160578, MDP0000323652, MDP0000172579, MDP0000242855, MDP0000460948, MDP0000477969, MDP0000195879, MDP0000393594,
MDP0000274298, MDP0000188659, MDP0000511374, MDP0000321135, MDP0000198372, MDP0000912039, MDP0000923628, MDP0000187529, MDP0000231519, MDP0000302716, MDP0000154972, MDP0000285227, MDP0000007682, MDP0000127365, MDP0000124687, MDP0000214822, MDP0000405669, MDP0000355186, MDP0000358074, MDP0000220159, MDP0000201428, MDP0000312083, MDP0000127305, MDP0000123158, MDP0000223366
